7,8-dihydroneopterin triphosphate biosynthesis in Megasphaera micronuciformis F0359

Class: Cofactor biosynthesis. Proteins placed by automatic annotation (unreviewed entries).

Sub-pathway: 7,8-dihydroneopterin triphosphate from GTP
Step 1 of 1: GTP cyclohydrolase I (EC 3.5.4.16). Genes: folE (HMPREF9429_01186, E2ZC16), folE (HMPREF9429_01080, E2ZCX6)
  GTP + H2O = 7,8-dihydroneopterin 3'-triphosphate + formate + H(+) [RHEA:17473]
